Organism: Shewanella benthica KT99. Proteins placed by automatic annotation (unreviewed entries).

Sub-pathway: D-glyceraldehyde 3-phosphate and acetaldehyde from 2-deoxy-alpha-D-ribose 1-phosphate
Step 2 of 2: deoxyribose-phosphate aldolase (EC 4.1.2.4). Genes: deoC (KT99_17446, A9D636)
  2-deoxy-D-ribose 5-phosphate = D-glyceraldehyde 3-phosphate + acetaldehyde [RHEA:12821]

Pathway: 2-deoxy-D-ribose 1-phosphate degradation (carbohydrate degradation) in Shewanella benthica KT99.
